Organism: Rattus norvegicus (translated from human by orthology)
Evidence: text mining, prediction, high-throughput screens or automatic expansion of pathway diagrams; not curated as such by hand

Text-mined or predicted regulation:
1. Transcription factors without a cited paper, each regulates transcription of [this gene product]: A0A8I5ZMQ8, Foxa1, Gata2, Gata3, Mitf [PAZAR, DoRothEA confidence D]; Sox10 [ReMap, DoRothEA confidence D]

Target: Myoz2
Identifier: A0A0G2KAQ5